Peptidoglycan biosynthesis in Oecophyllibacter saccharovorans

Class: Cell wall biogenesis. Proteins placed by automatic annotation (unreviewed entries).

Member: D-alanine--D-alanine ligase (EC 6.3.2.4). Genes: ddl (E3202_02415, A0A506US60)
  2 D-alanine + ATP = D-alanyl-D-alanine + ADP + phosphate + H(+) [RHEA:11224]
Member: UDP-N-acetylmuramate dehydrogenase (EC 1.3.1.98). Genes: murB (E3202_02410, A0A506UR22)
  UDP-N-acetyl-alpha-D-muramate + NADP(+) = UDP-N-acetyl-3-O-(1-carboxyvinyl)-alpha-D-glucosamine + NADPH + H(+) [RHEA:12248]
Member: UDP-N-acetylmuramoyl-L-alanine--D-glutamate ligase (EC 6.3.2.9). Genes: murD (E3202_02390, A0A506URU1)
  UDP-N-acetyl-alpha-D-muramoyl-L-alanine + D-glutamate + ATP = UDP-N-acetyl-alpha-D-muramoyl-L-alanyl-D-glutamate + ADP + phosphate + H(+) [RHEA:16429]
Member: UDP-N-acetylglucosamine 1-carboxyvinyltransferase (EC 2.5.1.7). Genes: murA (E3202_03965, A0A506URX4)
  phosphoenolpyruvate + UDP-N-acetyl-alpha-D-glucosamine = UDP-N-acetyl-3-O-(1-carboxyvinyl)-alpha-D-glucosamine + phosphate [RHEA:18681]
Member: UDP-N-acetylmuramate--L-alanine ligase (EC 6.3.2.8). Genes: murC (E3202_02405, A0A506UR25)
  UDP-N-acetyl-alpha-D-muramate + L-alanine + ATP = UDP-N-acetyl-alpha-D-muramoyl-L-alanine + ADP + phosphate + H(+) [RHEA:23372]
Member: UDP-N-acetylmuramoyl-L-alanyl-D-glutamate--2,6-diaminopimelate ligase (EC 6.3.2.13). Genes: murE (E3202_02375, A0A506UR29)
  UDP-N-acetyl-alpha-D-muramoyl-L-alanyl-D-glutamate + meso-2,6-diaminopimelate + ATP = UDP-N-acetyl-alpha-D-muramoyl-L-alanyl-gamma-D-glutamyl-meso-2,6-diaminopimelate + ADP + phosphate + H(+) [RHEA:23676]
Member: peptidoglycan glycosyltransferase (EC 2.4.99.28). Genes: rodA (E3202_08180, A0A506UML6), E3202_04160 (A0A506UT13)
  [GlcNAc-(1->4)-Mur2Ac(oyl-L-Ala-gamma-D-Glu-L-Lys-D-Ala-D-Ala)](n)-di-trans,octa-cis-undecaprenyl diphosphate + beta-D-GlcNAc-(1->4)-Mur2Ac(oyl-L-Ala-gamma-D-Glu-L-Lys-D-Ala-D-Ala)-di-trans,octa-cis-undecaprenyl diphosphate = [GlcNAc-(1->4)-Mur2Ac(oyl-L-Ala-gamma-D-Glu-L-Lys-D-Ala-D-Ala)](n+1)-di-trans,octa-cis-undecaprenyl diphosphate + di-trans,octa-cis-undecaprenyl diphosphate + H(+) [RHEA:23708]
Member: UDP-N-acetylmuramoyl-tripeptide--D-alanyl-D-alanine ligase (EC 6.3.2.10). Genes: murF (E3202_02380, A0A506UR18)
  D-alanyl-D-alanine + UDP-N-acetyl-alpha-D-muramoyl-L-alanyl-gamma-D-glutamyl-meso-2,6-diaminopimelate + ATP = UDP-N-acetyl-alpha-D-muramoyl-L-alanyl-gamma-D-glutamyl-meso-2,6-diaminopimeloyl-D-alanyl-D-alanine + ADP + phosphate + H(+) [RHEA:28374]
Member: phospho-N-acetylmuramoyl-pentapeptide-transferase (EC 2.7.8.13). Genes: mraY (E3202_02385, A0A506UR73)
  UDP-N-acetyl-alpha-D-muramoyl-L-alanyl-gamma-D-glutamyl-meso-2,6-diaminopimeloyl-D-alanyl-D-alanine + di-trans,octa-cis-undecaprenyl phosphate = di-trans,octa-cis-undecaprenyl diphospho-N-acetyl-alpha-D-muramoyl-L-alanyl-D-glutamyl-meso-2,6-diaminopimeloyl-D-alanyl-D-alanine + UMP [RHEA:28386]
Member: undecaprenyldiphospho-muramoylpentapeptide beta-N-acetylglucosaminyltransferase (EC 2.4.1.227). Genes: murG (E3202_02400, A0A506UR27)
  di-trans,octa-cis-undecaprenyl diphospho-N-acetyl-alpha-D-muramoyl-L-alanyl-D-glutamyl-meso-2,6-diaminopimeloyl-D-alanyl-D-alanine + UDP-N-acetyl-alpha-D-glucosamine = di-trans,octa-cis-undecaprenyl diphospho-[N-acetyl-alpha-D-glucosaminyl-(1->4)]-N-acetyl-alpha-D-muramoyl-L-alanyl-D-glutamyl-meso-2,6-diaminopimeloyl-D-alanyl-D-alanine + UDP + H(+) [RHEA:31227]
Other members. Genes: murJ (E3202_00355, A0A506UQ72), E3202_01890 (A0A506UQU4)
